Organism: Oropetium thomaeum
Source: MapMan bin assignment (PLAZA 5.0)

Genes assigned to this bin (1):
- Ot_Chr3_g12926

MapMan bin: Coenzyme metabolism > chlorophyll metabolism > chlorophyll biosynthesis > chlorophyll synthase (CHLG)
Identifier: 7.13.1.5
Parent bin: Coenzyme metabolism > chlorophyll metabolism > chlorophyll biosynthesis
